A KEGG organism pathway
Organism: Natrinema versiforme (Prokaryotes > Archaea > Methanobacteriota > Natrinema)
Derived from the reference map by orthology, which does not show that the pathway is active here.

Reaction sequence 1:
1) UDP => dUDP. dUDP + Thioredoxin disulfide + H2O <=> Thioredoxin + UDP (R02018, EC 1.17.4.1). Catalysed by ribonucleoside-diphosphate reductase alpha chain: FEJ81_05975; ribonucleoside-diphosphate reductase beta chain: FEJ81_06220.
2) dUDP <=> dUTP. ATP + dUDP <=> ADP + dUTP (R02331, EC 2.7.4.6). Catalysed by nucleoside-diphosphate kinase: FEJ81_08790.
3) dUTP => dUMP. dUTP + H2O <=> dUMP + Diphosphate (R02100, EC 3.6.1.23). Catalysed by dUTP diphosphatase: FEJ81_02915.
4) dUMP => dTMP. dUMP + 5,10-Methylenetetrahydrofolate <=> Dihydrofolate + dTMP (R02101, EC 2.1.1.45). Catalysed by thymidylate synthase: thyA (FEJ81_11340).
5) dTMP => dTDP. ATP + dTMP <=> ADP + dTDP (R02094, EC 2.7.4.9). Catalysed by dTMP kinase: FEJ81_14695.
6) dTDP <=> dTTP. ATP + dTDP <=> ADP + dTTP (R02093, EC 2.7.4.6). Catalysed by nucleoside-diphosphate kinase: FEJ81_08790.

Reaction sequence 2:
1) UMP <=> UDP. ATP + UMP <=> ADP + UDP (R00158, EC 2.7.4.22). Catalysed by uridylate kinase: FEJ81_02470.
2) UDP <=> UTP. ATP + UDP <=> ADP + UTP (R00156, EC 2.7.4.6). Catalysed by nucleoside-diphosphate kinase: FEJ81_08790.
3) UTP => CTP. ATP + UTP + Ammonia <=> ADP + Orthophosphate + CTP (R00571, EC 6.3.4.2). Catalysed by CTP synthase: pyrG (FEJ81_02200). Alternatively: ATP + UTP + L-Glutamine + H2O <=> ADP + Orthophosphate + CTP + L-Glutamate (R00573, EC 6.3.4.2). Catalysed by CTP synthase: pyrG.
4) CTP <=> CDP. ATP + CDP <=> ADP + CTP (R00570, EC 2.7.4.6). Catalysed by nucleoside-diphosphate kinase: FEJ81_08790.

Reaction sequence 3:
1) ADP => dADP. dADP + Thioredoxin disulfide + H2O <=> Thioredoxin + ADP (R02017, EC 1.17.4.1). Catalysed by ribonucleoside-diphosphate reductase alpha chain: FEJ81_05975; ribonucleoside-diphosphate reductase beta chain: FEJ81_06220.
2) dADP => dATP. ATP + dADP <=> ADP + dATP (R01137, EC 2.7.4.6). Catalysed by nucleoside-diphosphate kinase: FEJ81_08790.
3) New starting compound: GDP => dGDP. dGDP + Thioredoxin disulfide + H2O <=> GDP + Thioredoxin (R02019, EC 1.17.4.1). Catalysed by ribonucleoside-diphosphate reductase alpha chain: FEJ81_05975; ribonucleoside-diphosphate reductase beta chain: FEJ81_06220.
4) dGDP => dGTP. ATP + dGDP <=> ADP + dGTP (R01857, EC 2.7.4.6). Catalysed by nucleoside-diphosphate kinase: FEJ81_08790.
5) New starting compound: CDP => dCDP. dCDP + Thioredoxin disulfide + H2O <=> Thioredoxin + CDP (R02024, EC 1.17.4.1). Catalysed by ribonucleoside-diphosphate reductase alpha chain: FEJ81_05975; ribonucleoside-diphosphate reductase beta chain: FEJ81_06220.
6) dCDP <=> dCTP. ATP + dCDP <=> ADP + dCTP (R02326, EC 2.7.4.6). Catalysed by nucleoside-diphosphate kinase: FEJ81_08790.
7) New starting compound: UDP => dUDP. Reaction R02018 (FEJ81_05975, FEJ81_06220), as in step 1 of reaction sequence 1.
8) dUDP <=> dUTP. Reaction R02331 (FEJ81_08790), as in step 2 of reaction sequence 1.

Reaction sequence 4 (genes listed for only part of it):
1) L-Glutamine => Carbamoyl phosphate. 2 ATP + L-Glutamine + HCO3- + H2O <=> 2 ADP + Orthophosphate + L-Glutamate + Carbamoyl phosphate (R00575, EC 6.3.5.5). Catalysed by carbamoyl-phosphate synthase large subunit: carB (FEJ81_03415); carbamoyl-phosphate synthase small subunit: carA (FEJ81_02335).
2) Carbamoyl phosphate => N-Carbamoyl-L-aspartate. Carbamoyl phosphate + L-Aspartate <=> Orthophosphate + N-Carbamoyl-L-aspartate (R01397, EC 2.1.3.2). Catalysed by aspartate carbamoyltransferase catalytic subunit: pyrB (FEJ81_11270); aspartate carbamoyltransferase regulatory subunit: FEJ81_11265.
3) N-Carbamoyl-L-aspartate <=> (S)-Dihydroorotate. Reaction R01993. No gene is listed for this step.
4) (S)-Dihydroorotate <=> Orotate. (S)-Dihydroorotate + Quinone <=> Orotate + Hydroquinone (R01868, EC 1.3.5.2). Catalysed by dihydroorotate dehydrogenase: FEJ81_07120.
5) Orotate + 5-Phospho-alpha-D-ribose 1-diphosphate <=> Orotidine 5'-phosphate. Orotidine 5'-phosphate + Diphosphate <=> Orotate + 5-Phospho-alpha-D-ribose 1-diphosphate (R01870, EC 2.4.2.10). Catalysed by orotate phosphoribosyltransferase: FEJ81_04040.
6) Orotidine 5'-phosphate => UMP. Orotidine 5'-phosphate <=> UMP + CO2 (R00965, EC 4.1.1.23). Catalysed by orotidine-5'-phosphate decarboxylase: pyrF (FEJ81_04400).

Reaction sequence 5 (genes listed for only part of it):
1) Uracil <=> 5,6-Dihydrouracil. Reaction R00978 or R00977. No gene is listed for this step.
2) 5,6-Dihydrouracil <=> 3-Ureidopropionate. 5,6-Dihydrouracil + H2O <=> 3-Ureidopropionate (R02269, EC 3.5.2.2). Catalysed by dihydropyrimidinase: FEJ81_21295, FEJ81_21380, FEJ81_22615.
3) 3-Ureidopropionate => beta-Alanine. 3-Ureidopropionate + H2O <=> beta-Alanine + CO2 + Ammonia (R00905, EC 3.5.1.6). Catalysed by beta-ureidopropionase / N-carbamoyl-L-amino-acid hydrolase: FEJ81_16950, FEJ81_21420.
4) New starting compound: Thymine <=> (R)-5,6-Dihydrothymine. Reaction R01415 or R11026. No gene is listed for this step.
5) (R)-5,6-Dihydrothymine <=> (R)-3-Ureidoisobutyrate. (R)-5,6-Dihydrothymine + H2O <=> (R)-3-Ureidoisobutyrate (R03055, EC 3.5.2.2). Catalysed by dihydropyrimidinase: FEJ81_21295, FEJ81_21380, FEJ81_22615.
6) (R)-3-Ureidoisobutyrate => (R)-3-Amino-2-methylpropanoate. (R)-3-Ureidoisobutyrate + H2O <=> (R)-3-Amino-2-methylpropanoate + CO2 + Ammonia (R04666, EC 3.5.1.6). Catalysed by beta-ureidopropionase / N-carbamoyl-L-amino-acid hydrolase: FEJ81_16950, FEJ81_21420.

Further reactions:
  Uracil => UMP. UMP + Diphosphate <=> Uracil + 5-Phospho-alpha-D-ribose 1-diphosphate (R00966, EC 2.4.2.9). Catalysed by uracil phosphoribosyltransferase: upp (FEJ81_00265).
  UMP => Uridine. UMP + H2O <=> Uridine + Orthophosphate (R00963, EC 3.1.3.5, 3.1.3.-). Catalysed by 5'/3'-nucleotidase: surE (FEJ81_13745), surE (FEJ81_14085); pyrimidine 5'-nucleotidase: FEJ81_15800.
  Uridine => UMP. ATP + Uridine <=> ADP + UMP (R00964, EC 2.7.1.48). Catalysed by uridine kinase: FEJ81_03935.
  Uridine => UMP. UTP + Uridine <=> UDP + UMP (R00967). Catalysed by uridine kinase: FEJ81_03935.
  Uridine => UMP. GTP + Uridine <=> GDP + UMP (R00968, EC 2.7.1.48). Catalysed by uridine kinase: FEJ81_03935.
  Uridine => UMP. ITP + Uridine <=> IDP + UMP (R00970). Catalysed by uridine kinase: FEJ81_03935.
  Uridine <=> Uracil. Uridine + Orthophosphate <=> Uracil + alpha-D-Ribose 1-phosphate (R01876, EC 2.4.2.3). Catalysed by uridine phosphorylase: FEJ81_06650.
  Uridine => UMP. dGTP + Uridine <=> dGDP + UMP (R01880). Catalysed by uridine kinase: FEJ81_03935.
  Uridine => UMP. dTTP + Uridine <=> dTDP + UMP (R02097). Catalysed by uridine kinase: FEJ81_03935.
  Uridine => UMP. dCTP + Uridine <=> dCDP + UMP (R02327). Catalysed by uridine kinase: FEJ81_03935.
  Uridine => UMP. dUTP + Uridine <=> dUDP + UMP (R02332). Catalysed by uridine kinase: FEJ81_03935.
  dUMP => dUDP. ATP + dUMP <=> ADP + dUDP (R02098, EC 2.7.4.9). Catalysed by dTMP kinase: FEJ81_14695.
  dUMP => Deoxyuridine. dUMP + H2O <=> Deoxyuridine + Orthophosphate (R02102, EC 3.1.3.5, 3.1.3.-). Catalysed by 5'/3'-nucleotidase: surE; pyrimidine 5'-nucleotidase: FEJ81_15800.
  Deoxyuridine <=> Uracil. Deoxyuridine + Orthophosphate <=> Uracil + 2-Deoxy-D-ribose 1-phosphate (R02484, EC 2.4.2.3). Catalysed by uridine phosphorylase: FEJ81_06650.
  dTMP => Thymidine. dTMP + H2O <=> Thymidine + Orthophosphate (R01569, EC 3.1.3.5, 3.1.3.-). Catalysed by 5'/3'-nucleotidase: surE; pyrimidine 5'-nucleotidase: FEJ81_15800.
  Cytidine => CMP. ATP + Cytidine <=> ADP + CMP (R00513, EC 2.7.1.48). Catalysed by uridine kinase: FEJ81_03935.
  CMP => Cytidine. CMP + H2O <=> Cytidine + Orthophosphate (R00511, EC 3.1.3.5, 3.1.3.-). Catalysed by 5'/3'-nucleotidase: surE; pyrimidine 5'-nucleotidase: FEJ81_15800.
  Cytidine => CMP. UTP + Cytidine <=> UDP + CMP (R00516). Catalysed by uridine kinase: FEJ81_03935.
  CMP <=> CDP. ATP + CMP <=> ADP + CDP (R00512, EC 2.7.4.25). Catalysed by CMP/dCMP kinase: FEJ81_04675, FEJ81_09935.
  dCMP => Deoxycytidine. dCMP + H2O <=> Deoxycytidine + Orthophosphate (R01664, EC 3.1.3.5, 3.1.3.-). Catalysed by 5'/3'-nucleotidase: surE; pyrimidine 5'-nucleotidase: FEJ81_15800.
  dCMP <=> dCDP. ATP + dCMP <=> ADP + dCDP (R01665, EC 2.7.4.25). Catalysed by CMP/dCMP kinase: FEJ81_04675, FEJ81_09935.
  2'-Deoxy-5-hydroxymethylcytidine-5'-diphosphate => 2'-Deoxy-5-hydroxymethylcytidine-5'-triphosphate. 2'-Deoxy-5-hydroxymethylcytidine-5'-diphosphate + ATP <=> 2'-Deoxy-5-hydroxymethylcytidine-5'-triphosphate + ADP (R00139, EC 2.7.4.6). Catalysed by nucleoside-diphosphate kinase: FEJ81_08790.
  Deoxycytidine => Deoxyuridine. Deoxycytidine + H2O <=> Deoxyuridine + Ammonia (R02485, EC 3.5.4.5). Catalysed by cytidine deaminase: cdd (FEJ81_06640).
  dCTP => dUTP. dCTP + H2O <=> dUTP + Ammonia (R02325, EC 3.5.4.13). Catalysed by dCTP deaminase: FEJ81_05475.
  Cytidine => CMP. GTP + Cytidine <=> GDP + CMP (R00517, EC 2.7.1.48). Catalysed by uridine kinase: FEJ81_03935.
  Cytidine => CMP. dATP + Cytidine <=> dADP + CMP (R01548). Catalysed by uridine kinase: FEJ81_03935.
  Cytidine => Uridine. Cytidine + H2O <=> Uridine + Ammonia (R01878, EC 3.5.4.5). Catalysed by cytidine deaminase: cdd.
  Cytidine => CMP. dGTP + Cytidine <=> dGDP + CMP (R02091). Catalysed by uridine kinase: FEJ81_03935.
  Cytidine => CMP. dCTP + Cytidine <=> dCDP + CMP (R02371). Catalysed by uridine kinase: FEJ81_03935.
  Cytidine => CMP. dUTP + Cytidine <=> dUDP + CMP (R02372). Catalysed by uridine kinase: FEJ81_03935.
  3'-UMP => Uridine. 3'-UMP + H2O <=> Uridine + Orthophosphate (R01877, EC 3.1.3.6). Catalysed by 5'/3'-nucleotidase: surE.
  3'-CMP => Cytidine. 3'-CMP + H2O <=> Cytidine + Orthophosphate (R02370, EC 3.1.3.6). Catalysed by 5'/3'-nucleotidase: surE.

This pathway is Pyrimidine metabolism - Natrinema versiforme.
KEGG pathway nvr00240
Class: Metabolism > Nucleotide metabolism

Modules complete in this genome:
  Pyrimidine ribonucleotide biosynthesis, UMP => UDP/UTP,CDP/CTP (M00052)
  Deoxyribonucleotide biosynthesis, ADP/GDP/CDP/UDP => dATP/dGTP/dCTP/dUTP (M00053)
  Pyrimidine deoxyribonucleotide biosynthesis, UDP => dTTP (M00938)
